Ubiquinone biosynthesis in Paenimyroides aestuarii SCSIO 72103

Genome GCF_024628805.1 (Bacteroidota); 4 of 9 orthologous groups present.

- UbiA, 4-hydroxybenzoate polyprenyltransferase (COG0382; EC 2.5.1.39): NPX36_RS09275 (WP_257498447.1, 308 aa)
  an all-trans-polyprenyl diphosphate + 4-hydroxybenzoate = a 4-hydroxy-3-(all-trans-polyprenyl)benzoate + diphosphate
- UbiH, 2-polyprenyl-6-methoxyphenol hydroxylase (COG0654; EC 1.14.13.240): NPX36_RS01205 (WP_257499619.1, 453 aa), NPX36_RS13745 (WP_257499300.1, 763 aa)
  a 2-(all-trans-polyprenyl)phenol + NADPH + O2 + H(+) = a 3-(all-trans-polyprenyl)benzene-1,2-diol + NADP(+) + H2O
- AarF, Probable protein kinase of UbiI (COG0661): NPX36_RS00455 (WP_257499488.1, 438 aa), NPX36_RS11640 (WP_257498880.1, 551 aa)
- UbiG, 2-polyprenyl-6-hydroxyphenol methylase (COG2227; EC 2.1.1.222): NPX36_RS01420 (WP_257499659.1, 208 aa), NPX36_RS02825 (WP_257499913.1, 267 aa), NPX36_RS04795 (WP_257500277.1, 276 aa)
  a 3-(all-trans-polyprenyl)benzene-1,2-diol + S-adenosyl-L-methionine = a 2-methoxy-6-(all-trans-polyprenyl)phenol + S-adenosyl-L-homocysteine + H(+)
Not found in this genome: UbiC (COG3161), UbiD (COG0043), UbiX (COG0163), COQ7 (COG2941), COQ4 (COG5031)
